CTP biosynthesis via de novo pathway in Enhygromyxa salina

Class: Pyrimidine metabolism. Proteins placed by automatic annotation (unreviewed entries).

Sub-pathway: UDP from UMP (UMPK route)
Step 1 of 1: UMP kinase (EC 2.7.4.22). Genes: pyrH (ENSA5_12300, A0A2S9YFP3)
  UMP + ATP = UDP + ADP [RHEA:24400]

Sub-pathway: CTP from UDP
Step 2 of 2: CTP synthase (glutamine hydrolyzing) (EC 6.3.4.2). Genes: pyrG (ENSA5_17430, A0A2S9YDR4)
  UTP + L-glutamine + ATP + H2O = CTP + L-glutamate + ADP + phosphate + 2 H(+) [RHEA:26426]
  UTP + NH4(+) + ATP = CTP + ADP + phosphate + 2 H(+) [RHEA:16597]
  L-glutamine + H2O = L-glutamate + NH4(+) [RHEA:15889]
